MapMan bin: Nucleotide metabolism > pyrimidines > catabolism > dihydopyrimidine aminohydrolase (PYD2)
Species: Durio zibethinus
Database: MapMan bin assignment (PLAZA 5.0)
Identifier: 6.2.4.4
Parent bin: Nucleotide metabolism > pyrimidines > catabolism

Genes assigned to this bin (1):
- Duzib168G2208
